MapMan bin: RNA processing > pre-RNA splicing > U2-type-intron-specific major spliceosome > U2 small nuclear ribonucleoprotein particle (snRNP) > protein factor (U2A)
Species: Cucumis sativus
Database: MapMan bin assignment (MapMan store resource 536)
Identifier: 16.1.1.2.1
Parent bin: RNA processing > pre-RNA splicing > U2-type-intron-specific major spliceosome > U2 small nuclear ribonucleoprotein particle (snRNP)

Genes assigned to this bin (1):
- csav3_6g007610
